Organism: Medicago truncatula
Source: MapMan bin assignment (PLAZA 5.0)

Component Tic20-I/IV (4):
Medtr2g090035, Medtr2g090045, Medtr4g011960, Medtr5g024800

Component Tic100 (1):
Medtr2g084835

Component Tic56 (1):
Medtr4g014600

MapMan bin: Protein translocation > chloroplast > inner envelope TIC translocation system > TIC-20 complex
Identifier: 23.1.3.1
Parent bin: Protein translocation > chloroplast > inner envelope TIC translocation system
Child terms with annotated genes: Protein translocation > chloroplast > inner envelope TIC translocation system > TIC-20 complex > component Tic20-I/IV (4); Protein translocation > chloroplast > inner envelope TIC translocation system > TIC-20 complex > component Tic100 (1); Protein translocation > chloroplast > inner envelope TIC translocation system > TIC-20 complex > component Tic56 (1)
